RNA processing > RNA modification > pseudouridylation > tRNA pseudouridine synthase (TruB)
Beta vulgaris, MapMan bin assignment (PLAZA 5.0)

Identifier: 16.5.3.2
Parent bin: RNA processing > RNA modification > pseudouridylation

Genes assigned to this bin (1):
- EL10Ac6g14101
